TCA cycle in Symmachiella dynata Mal52

Genome GCF_007747995.1 (Planctomycetota); 11 of 16 orthologous groups present.

- GltA, Citrate synthase (COG0372; EC 2.3.3.16): Mal52_RS00275 (WP_145380479.1, 422 aa), Mal52_RS03800 (WP_197534640.1, 428 aa), Mal52_RS11715 (WP_231962624.1, 371 aa), Mal52_RS25915 (WP_145379508.1, 372 aa)
  oxaloacetate + acetyl-CoA + H2O = citrate + CoA + H(+)
- AcnA, Aconitase A (COG1048; EC 4.2.1.3): Mal52_RS10405 (WP_145375974.1, 890 aa)
  citrate = D-threo-isocitrate
- LeuB, Isocitrate dehydrogenase (COG0473; EC 1.1.1.42): Mal52_RS00285 (WP_197534571.1, 358 aa), Mal52_RS04985 (WP_145374610.1, 354 aa), Mal52_RS11030 (WP_145376135.1, 339 aa), Mal52_RS26605 (WP_145379726.1, 389 aa)
  D-threo-isocitrate + NADP(+) = 2-oxoglutarate + CO2 + NADPH
- SucA, 2-oxoglutarate dehydrogenase complex, dehydrogenase (E1) component (COG0567; EC 1.2.4.2): Mal52_RS26470 (WP_145379676.1, 951 aa)
  N(6)-[(R)-lipoyl]-L-lysyl-[protein] + 2-oxoglutarate + H(+) = N(6)-[(R)-S(8)-succinyldihydrolipoyl]-L-lysyl-[protein] + CO2
- SucD, Succinyl-CoA synthetase, alpha subunit (COG0074; EC 6.2.1.5): Mal52_RS17345 (WP_145377590.1, 292 aa)
  succinate + ATP + CoA = succinyl-CoA + ADP + phosphate
- SucC, Succinyl-CoA synthetase, beta subunit (COG0045; EC 6.2.1.5): Mal52_RS17340 (WP_145377589.1, 395 aa)
  succinate + ATP + CoA = succinyl-CoA + ADP + phosphate
- SdhA, Succinate dehydrogenase, flavoprotein subunit (COG1053; EC 1.3.5.1): Mal52_RS11795 (WP_145376283.1, 643 aa)
  a quinone + succinate = fumarate + a quinol
- SdhB/FrdB, Succinate dehydrogenase, Fe-S protein subunit (COG0479; EC 1.3.5.1): Mal52_RS11790 (WP_145376281.1, 252 aa)
  a quinone + succinate = fumarate + a quinol
- FumC, Fumarase hydratase, class II (COG0114; EC 4.2.1.2): Mal52_RS16190 (WP_145377226.1, 474 aa)
  (S)-malate = fumarate + H2O
- Mdh, Malate dehydrogenase (COG0039; EC 1.1.1.37): Mal52_RS00735 (WP_145373709.1, 313 aa), Mal52_RS07190 (WP_145375065.1, 329 aa), Mal52_RS11350 (WP_231962616.1, 315 aa)
  (S)-malate + NAD(+) = oxaloacetate + NADH + H(+)
- AllD, Malate dehydrogenase (COG2055; EC 1.1.1.37): Mal52_RS03330 (WP_145374314.1, 368 aa), Mal52_RS12705 (WP_145376590.1, 353 aa), Mal52_RS26020 (WP_145379528.1, 351 aa)
  (S)-malate + NAD(+) = oxaloacetate + NADH + H(+)
Not found in this genome: AcnB (COG1049), Icd (COG0538), IcdM (COG2838), TtdA (COG1951), FumA (COG1838)
